Organism: Arabidopsis thaliana
Source: MapMan bin assignment (PLAZA 5.0)

L-galactose biosynthesis pathway (12):
- AT3G55590 (Glucose-1-phosphate adenylyltransferase family protein)
- AT4G30570 (Glucose-1-phosphate adenylyltransferase family protein)
- AT4G33670 (NAD(P)-linked oxidoreductase superfamily protein)
- CYT1 (Glucose-1-phosphate adenylyltransferase family protein)
- DIN9 (Mannose-6-phosphate isomerase, type I)
- GLDH (L-galactono-1,4-lactone dehydrogenase)
- GME (GDP-D-mannose 3',5'-epimerase)
- MEE31 (Mannose-6-phosphate isomerase, type I)
- PMM (phosphomannomutase)
- VTC2 (GDP-L-galactose phosphorylase 1)
- VTC4 (Inositol monophosphatase family protein)
- VTC5 (GDP-L-galactose phosphorylase VITAMIN C DEFECTIVE 5 (VTC5))

L-gulose and D-gluconorate biosynthesis pathways (7):
- GulLO3 (D-arabinono-1,4-lactone oxidase family protein)
- GulLO5 (D-arabinono-1,4-lactone oxidase family protein)
- GulLO7 (FAD-dependent oxidoreductase family protein)
- GulLO4 (D-arabinono-1,4-lactone oxidase family protein)
- GulLO6 (D-arabinono-1,4-lactone oxidase family protein)
- GulLO2 (D-arabinono-1,4-lactone oxidase family protein)
- GulLO1 (D-arabinono-1,4-lactone oxidase family protein)

Transporter (2):
- PHT4;1 (phosphate transporter 4;1)
- ANTR2 (Major facilitator superfamily protein)

MapMan bin: Redox homeostasis > ascorbate-based redox regulation > ascorbate metabolism
Identifier: 10.5.6
Parent bin: Redox homeostasis > ascorbate-based redox regulation
Child terms with annotated genes: Redox homeostasis > ascorbate-based redox regulation > ascorbate metabolism > L-galactose biosynthesis pathway (12); Redox homeostasis > ascorbate-based redox regulation > ascorbate metabolism > L-gulose and D-gluconorate biosynthesis pathways (7); Redox homeostasis > ascorbate-based redox regulation > ascorbate metabolism > ascorbate transporter (2)
